Organism: Ricinus communis
Source: CastorbeanCyc enzyme list, placed on PMN pathways by enzyme name (computationally predicted pathway/genome database)

Reaction steps:
1. an octanoyl-[acp] + a [lipoyl-carrier protein]-L-lysine => a [lipoyl-carrier protein] N6-octanoyl-L-lysine + a soluble [acyl-carrier protein] + H+ (EC 2.3.1.181)
   enzyme: octanoyl transferase, encoded by 28455.T000019, 29673.T000024
2. 2 S-adenosyl-L-methionine + a [lipoyl-carrier protein] N6-octanoyl-L-lysine + an [Fe-S] cluster scaffold protein carrying a [4Fe-4S]+2 cluster + 6 H+ + 2 reduced ferredoxin [iron-sulfur] cluster => a [lipoyl-carrier protein]-N6-[(R)-dihydrolipoyl]-L-lysine + 2 5'-deoxyadenosine + 2 L-methionine + an [Fe-S] cluster scaffold protein + 2 S2- + 4 Fe2+ + 2 oxidized ferredoxin [iron-sulfur] cluster (EC 2.8.1.8)
   enzyme: lipoyl synthase, encoded by 29983.T000145, 29804.T000062

Genes (4): 28455.T000019, 29673.T000024, 29983.T000145, 29804.T000062

The pathway described above is: lipoate biosynthesis and incorporation I

Identifier: PWY0-501
Pathway class: Lipoate Biosynthesis and Salvage
Linked pathways: an octanoyl-[acp] -> palmitate biosynthesis II (bacteria and plants); an octanoyl-[acp] -> palmitate biosynthesis II (bacteria and plants)
Evidence in the reference record: experimental

Summary (from the reference record of this pathway):
In Arabidopsis, elements of the pathway for lipoate biosynthesis appear to be present in both chloroplasts and mitochondria [PMID 12062419]. Lipoate synthase is found in both of these organelles [PMID 9808738, 12062419]. There is also evidence that octanoyl-ACP is produced in spinach [PMID 1988450] and pea [PMID 10671542].
